Riboflavin biosynthesis in Savagea serpentis

Class: Cofactor biosynthesis. Proteins placed by automatic annotation (unreviewed entries).

Sub-pathway: 2-hydroxy-3-oxobutyl phosphate from D-ribulose 5-phosphate
Step 1 of 1: 3,4-dihydroxy-2-butanone-4-phosphate synthase (EC 4.1.99.12); GTP cyclohydrolase II (EC 3.5.4.25). Genes: ribBA (IRY55_02920, A0A8J7G187)
  D-ribulose 5-phosphate = (2S)-2-hydroxy-3-oxobutyl phosphate + formate + H(+) [RHEA:18457]
  GTP + 4 H2O = 2,5-diamino-6-hydroxy-4-(5-phosphoribosylamino)-pyrimidine + formate + 2 phosphate + 3 H(+) [RHEA:23704]

Sub-pathway: 5-amino-6-(D-ribitylamino)uracil from GTP
Step 2 of 4: diaminohydroxyphosphoribosylaminopyrimidine deaminase (EC 3.5.4.26); 5-amino-6-(5-phosphoribosylamino)uracil reductase (EC 1.1.1.193). Genes: ribD (IRY55_02910, A0A8J7GK28)
  2,5-diamino-6-hydroxy-4-(5-phosphoribosylamino)-pyrimidine + H2O + H(+) = 5-amino-6-(5-phospho-D-ribosylamino)uracil + NH4(+) [RHEA:21868]
  5-amino-6-(5-phospho-D-ribitylamino)uracil + NADP(+) = 5-amino-6-(5-phospho-D-ribosylamino)uracil + NADPH + H(+) [RHEA:17845]

Sub-pathway: riboflavin from 2-hydroxy-3-oxobutyl phosphate and 5-amino-6-(D-ribitylamino)uracil
Step 1 of 2: 6,7-dimethyl-8-ribityllumazine synthase (EC 2.5.1.78). Genes: ribH (IRY55_02925, A0A8J7KDP8)
  (2S)-2-hydroxy-3-oxobutyl phosphate + 5-amino-6-(D-ribitylamino)uracil = 6,7-dimethyl-8-(1-D-ribityl)lumazine + phosphate + 2 H2O + H(+) [RHEA:26152]
